MapMan bin: Protein biosynthesis > ribosome biogenesis > large ribosomal subunit (LSU) > LSU proteome > component eL39
Species: Physcomitrium patens
Database: MapMan bin assignment (MapMan store resource 542)
Identifier: 17.1.2.1.41
Parent bin: Protein biosynthesis > ribosome biogenesis > large ribosomal subunit (LSU) > LSU proteome

Genes assigned to this bin (3):
- pp3c15_14860v3.1
- pp3c6_610v3.1
- pp3c9_18780v3.1
